Resolution of Sister Chromatid Cohesion

Organism: Danio rerio
Source: Reactome R-DRE-2500257; GO: mitotic sister chromatid segregation (GO:0000070)

Inferred computationally, by protein orthology, from the curated human pathway; names of forms and residue numbers follow that pathway's proteins.

PMID: 9649503, 16541025, 21987589, 17113138, 21111234, 19696148, 15339662, 21878504, 15723797, 11509732, 14730319, 15737063, 17112726

Parent pathway: Mitotic Prometaphase

Steps, following the curated links (steps without a link are placed after those that make their inputs):

1. Kinetochore assembly
Reaction: Sister Centromeres:Ac-Cohesin:PDS5:CDCA5:WAPAL [chromosome, centromeric region] + 2 Microtubule-bound kinetochore [cytosol] -> Ac-Cohesin:PDS5:CDCA5:WAPAL:Sister Centromeres:Kinetochores:Microtubules [chromosome, centromeric region]
Where:
  Sister Centromeres:Ac-Cohesin:PDS5:CDCA5:WAPAL = complex of Centromere:Ac-Cohesin:PDS5:CDCA5:WAPAL, Sister Centromere
  Centromere:Ac-Cohesin:PDS5:CDCA5:WAPAL = complex of Sister Centromere, Ac-Cohesin:PDS5:CDCA5:WAPAL
  Ac-Cohesin:PDS5:CDCA5:WAPAL = complex of CDCA5, Ac-Cohesin Complex, PDS5, wapla
  Ac-Cohesin Complex = complex of SMC1A, stag1a, rad21b(1-631), 2xAcK-SMC3, stag2b
  2xAcK-SMC3: with N6-acetyl-L-lysine at 105, N6-acetyl-L-lysine at 106
  PDS5 = any of PDS5A, PDS5B
  Microtubule-bound kinetochore = complex of 15 Microtubule, Kinetochore
  Microtubule = complex of 13 Microtubule protofilament
  Kinetochore = complex of KMN network, CDC20, BUB1, Ghost homologue of RANBP2, TAOK1 (taok1b), NUDC, Ghost homologue of INCENP, AHCTF1, KIF18A, Chromosome passenger complex, CENPF, PPP1CC, ERCC6L, MAD1L1, Ghost homologue of CLASP1, pafah1b1a(1-410), CLASP2, CLIP1, SKA1, RCC2, Nup107-160 complex, ndel1b, sgo2, Ghost homologue of CENPA, Ghost homologue of KIF2B, rps27.2, rangap1a, SKA2, Ghost homologue of CKAP5, xpo1b, RZZ complex, Ghost homologue of KIF2A, PLK1, mapre1a, Dynein complex, SPDL1, Mitotic checkpoint complex, CCAN network, sgo1, NDE1, PP2A, B9D2, CENPE, KIF2C
  KMN network = complex of KNL1:ZWINT, NDC80 complex, Mis12 complex
  KNL1:ZWINT = complex of Ghost homologue of KNL1, Ghost homologue of ZWINT
  NDC80 complex = complex of NUF2, NDC80, SPC24, SPC25
  Mis12 complex = complex of MIS12, NSL1, DSN1, PMF1
  Chromosome passenger complex = complex of Ghost homologue of INCENP, Ghost homologue of BIRC5, AURKB, CDCA8
  Nup107-160 complex = complex of SEH1L-1, NUP37, NUP107, NUP43, SEC13, NUP160, NUP85, NUP98-5, NUP133
  RZZ complex = complex of ZWILCH, Ghost homologue of KNTC1, ZW10
  Dynein complex = complex of 2 DLIs, 2 dynll2b, 2 dync1i2a, DHC dimer
  DLIs = any of dync1li2, dync1li1
  DHC dimer = complex of 2 Ghost homologue of DYNC1H1
  Mitotic checkpoint complex = complex of CDC20, bub1ba, MAD2L1, BUB3
  CCAN network = complex of si:ch211-161h7.4, Ghost homologue of CENPT, CENP-(H,I, K) complex, CENPM, CENP-O complex, CENPN, cenps, CENPL
  CENP-(H,I, K) complex = complex of CENPH, CENPI, Ghost homologue of CENPK
  CENP-O complex = complex of Ghost homologue of ITGB3BP, CENPP, cenpu, Ghost homologue of CENPQ, CENPO
  PP2A = complex of PP2A-subunit A, PP2A regulatory subunit B56, PP2A-catalytic subunit C
  PP2A-subunit A = any of Homologues of PPP2R1A, ppp2r1ba(1-601)
  Homologues of PPP2R1A = any of ppp2r1ba(2-589), ppp2r1bb
  PP2A regulatory subunit B56 = any of ppp2r5b, ppp2r5d, ppp2r5cb, ppp2r5eb
  PP2A-catalytic subunit C = any of ppp2caa, PPP2CB
  Ac-Cohesin:PDS5:CDCA5:WAPAL:Sister Centromeres:Kinetochores:Microtubules = complex of Ac-Cohesin:PDS5:WAPAL:Centromere:Kinetochore, 30 Microtubule, Sister Centromere:Kinetochore
  Ac-Cohesin:PDS5:WAPAL:Centromere:Kinetochore = complex of Ac-Cohesin:PDS5:CDCA5:WAPAL, Sister Centromere:Kinetochore
  Sister Centromere:Kinetochore = complex of Sister Centromere, Kinetochore
PMID: 18097444
Follows, from another pathway: CDCA5 (Sororin) enables cohesion of sister centromeres (in Establishment of Sister Chromatid Cohesion)
Leads to: step 2

2. CDK1 phosphorylates CDCA5 (Sororin) at centromeres
Reaction: Ac-Cohesin:PDS5:CDCA5:WAPAL:Sister Centromeres:Kinetochores:Microtubules [chromosome, centromeric region] + 3 ATP [cytosol] -> Ac-Cohesin:PDS5:p-CDCA5:WAPAL:Sister Centromeres:Kinetochores:Microtubules [chromosome, centromeric region] + 3 ADP [cytosol]
Catalyst: CCNB1,CCNB2:p-T161-CDK1 [cytosol], cyclin-dependent protein serine/threonine kinase activity (EC 2.7.11.22)
Where:
  Ac-Cohesin:PDS5:p-CDCA5:WAPAL:Sister Centromeres:Kinetochores:Microtubules = complex of phospho-cdca5, 2 Sister Centromere, 2 Microtubule-bound kinetochore, Ac-Cohesin Complex, PDS5, wapla
  phospho-cdca5: with O-phospho-L-threonine at 159, O-phospho-L-serine at 21, O-phospho-L-serine at 75
  CCNB1,CCNB2:p-T161-CDK1 = any of CCNB1:p-T161-CDK1, CCNB2:p-T161-CDK1
  CCNB1:p-T161-CDK1 = complex of CCNB1, p-T161-CDK1 (cdk1)
  p-T161-CDK1 (cdk1): with O-phospho-L-threonine at 161
  CCNB2:p-T161-CDK1 = complex of CCNB2, p-T161-CDK1 (cdk1)
PMID: 21878504, 21987589
Leads to: step 3

3. Phosphorylation of cohesin by PLK1 at centromeres
Reaction: Ac-Cohesin:PDS5:p-CDCA5:WAPAL:Sister Centromeres:Kinetochores:Microtubules [chromosome, centromeric region] + 2 ATP [cytosol] -> p-STAG2,RAD21-Ac-Cohesin:PDS5:p-CDCA5:WAPAL:Sister Centromeres:Kinetochores:Microtubules [chromosome, centromeric region] + 2 ADP [cytosol]
Catalyst: p-T210-PLK1 (plk1) [cytosol], protein serine/threonine kinase activity (EC 2.7.11.-)
Where:
  p-STAG2,RAD21-Ac-Cohesin:PDS5:p-CDCA5:WAPAL:Sister Centromeres:Kinetochores:Microtubules = complex of phospho-cdca5, p-STAG2,RAD21-Ac-Cohesin, 2 Sister Centromere, 2 Microtubule-bound kinetochore, PDS5, wapla
  p-STAG2,RAD21-Ac-Cohesin = complex of SMC1A, stag1a, 2xAcK-SMC3, phospho-rad21b(1-631), phospho-stag2b
  phospho-rad21b(1-631): with O-phospho-L-serine at 454
  phospho-stag2b: with phosphorylated residue
  p-T210-PLK1 (plk1): with O-phospho-L-threonine at 210
PMID: 16541025, 11509732, 15737063
Follows, from another pathway: PLK1 phosphorylates BORA (in Regulation of PLK1 Activity at G2/M Transition)
Leads to: step 4

4. PP2A-B56 dephosphorylates centromeric cohesin
Reaction: p-STAG2,RAD21-Ac-Cohesin:PDS5:p-CDCA5:WAPAL:Sister Centromeres:Kinetochores:Microtubules [chromosome, centromeric region] + H2O [cytosol] -> Pi [cytosol] + p-RAD21-Ac-Cohesin:PDS5:p-CDCA5:WAPAL:Sister Centromeres:Kinetochores:Microtubules [chromosome, centromeric region]
Catalyst: p-STAG2,RAD21-Ac-Cohesin:PDS5:p-CDCA5:WAPAL:Sister Centromeres:Kinetochores:Microtubules [chromosome, centromeric region], protein serine/threonine phosphatase activity (EC 3.1.3.16)
Where:
  p-RAD21-Ac-Cohesin:PDS5:p-CDCA5:WAPAL:Sister Centromeres:Kinetochores:Microtubules = complex of p-RAD21-Ac-Cohesin, phospho-cdca5, 2 Sister Centromere, 2 Microtubule-bound kinetochore, PDS5, wapla
  p-RAD21-Ac-Cohesin = complex of SMC1A, stag1a, 2xAcK-SMC3, phospho-rad21b(1-631), stag2b
PMID: 16541025, 15339662, 19965387, 15723797, 14730319, 18097444, 15737063, 18716626

5. CDK1 phosphorylates CDCA5 (Sororin) at chromosomal arms
Reaction: Sister Chromosomal Arms:Ac-Cohesin:PDS5:CDCA5:WAPAL [chromosome] + 3 ATP [cytosol] -> Sister Chromosomal Arms:Ac-Cohesin:PDS5:p-CDCA5:WAPAL [chromosome] + 3 ADP [cytosol]
Catalyst: CCNB1,CCNB2:p-T161-CDK1 [cytosol], cyclin-dependent protein serine/threonine kinase activity (EC 2.7.11.22)
Where:
  Sister Chromosomal Arms:Ac-Cohesin:PDS5:CDCA5:WAPAL = complex of 2 Sister Chromatid, Ac-Cohesin:PDS5:CDCA5:WAPAL
  Sister Chromosomal Arms:Ac-Cohesin:PDS5:p-CDCA5:WAPAL = complex of Ac-Cohesin:PDS5:p-CDCA5:WAPAL, 2 Sister Chromatid
  Ac-Cohesin:PDS5:p-CDCA5:WAPAL = complex of PDS5, phospho-cdca5, Ac-Cohesin Complex, wapla
PMID: 21878504, 21987589
Follows, from another pathway: CDCA5 (Sororin) enables cohesion of sister chromosomal arms (in Establishment of Sister Chromatid Cohesion)
Leads to: step 6

6. Phosphorylation of cohesin by PLK1 at chromosomal arms
Reaction: Sister Chromosomal Arms:Ac-Cohesin:PDS5:p-CDCA5:WAPAL [chromosome] + 2 ATP [cytosol] -> 2 ADP [cytosol] + Sister Chromosomal Arms:p-STAG2,RAD21-Ac-Cohesin:PDS5:p-CDCA5:WAPAL [chromosome]
Catalyst: p-T210-PLK1 (plk1) [cytosol], protein serine/threonine kinase activity (EC 2.7.11.-)
Where:
  Sister Chromosomal Arms:p-STAG2,RAD21-Ac-Cohesin:PDS5:p-CDCA5:WAPAL = complex of 2 Sister Chromatid, p-STAG2,RAD21-Ac-Cohesin:PDS5:p-CDCA5:WAPAL
  p-STAG2,RAD21-Ac-Cohesin:PDS5:p-CDCA5:WAPAL = complex of PDS5, p-STAG2,RAD21-Ac-Cohesin, phospho-cdca5, wapla
PMID: 21987589, 11509732, 15737063, 15241476, 11931760
Follows, from another pathway: PLK1 phosphorylates BORA (in Regulation of PLK1 Activity at G2/M Transition)
Leads to: step 7

7. Resolution of sister chromatids
Reaction: Sister Chromosomal Arms:p-STAG2,RAD21-Ac-Cohesin:PDS5:p-CDCA5:WAPAL [chromosome] -> phospho-cdca5 [cytosol] + p-Ac-Cohesin:PDS5:WAPAL [cytosol] + 2 Sister Chromatid [chromosome]
Where:
  p-Ac-Cohesin:PDS5:WAPAL = complex of wapla, PDS5, p-Ac-Cohesin
  p-Ac-Cohesin = complex of 2xAcK-SMC3, phospho-rad21b(1-631), stag1a, phospho-stag2b, SMC1A
PMID: 9649503, 19696148, 21878504, 21987589, 17113138, 11509732, 16682347, 21111234, 15737063, 17112726
Leads to: step 8

8. Deacetylation of cohesin
Reaction: p-Ac-Cohesin:PDS5:WAPAL + 2 CoA-SH -> p-Cohesin:PDS5:WAPAL + 2 Ac-CoA
Location: cytosol
Catalyst: HDAC8, histone deacetylase activity (EC 3.5.1.98)
Where:
  CoA-SH = coenzyme A(4-)
  p-Cohesin:PDS5:WAPAL = complex of wapla, p-Cohesin, PDS5
  p-Cohesin = complex of phospho-rad21b(1-631), stag1a, SMC3, phospho-stag2b, SMC1A
  Ac-CoA = acetyl-CoA(4-)
  HDAC8 = any of HDAC8-1 (hdac8)
PMID: 22885700

9. FIRRM binds PLK1
Reaction: p-T210-PLK1 (plk1) + FIRRM -> FIRRM:p-T210-PLK1
Location: cytosol
Where:
  FIRRM:p-T210-PLK1 = complex of p-T210-PLK1 (plk1), FIRRM
PMID: 34260926
Leads to: step 10

10. PLK1 phosphorylates FIRRM at S43
Reaction: FIRRM:p-T210-PLK1 + ATP -> p-S43-FIRRM:p-T210-PLK1 + ADP
Location: cytosol
Catalyst: FIRRM:p-T210-PLK1, protein serine/threonine kinase activity (active unit: p-T210-PLK1 (plk1)) (EC 2.7.11.-)
Where:
  p-S43-FIRRM:p-T210-PLK1 = complex of phospho-firrm {O-phospho-L-serine at 43}, p-T210-PLK1 (plk1)
PMID: 34260926
Leads to: step 11

11. PLK1 phosphorylates FIRMM at S744
Reaction: p-S43-FIRRM:p-T210-PLK1 + ATP -> phospho-firrm {O-phospho-L-serine at 43, O-phospho-L-serine at 744} + p-T210-PLK1 (plk1) + ADP
Location: cytosol
Catalyst: p-S43-FIRRM:p-T210-PLK1, protein serine/threonine kinase activity (active unit: PLK1) (EC 2.7.11.-)
PMID: 34260926

12. FIRRM binds PPP1CC
Reaction: PPP1CC + FIRRM -> FIRRM:PPP1CC
Location: cytosol
Where:
  FIRRM:PPP1CC = complex of PPP1CC, FIRRM
PMID: 34260926

13. PPP1CC dephosphorylates PLK1
Reaction: p-T210-PLK1 (plk1) + H2O -> Pi + PLK1
Location: cytosol
Catalyst: PPP1CC, protein serine/threonine phosphatase activity (EC 3.1.3.16)
Inhibited by: FIRRM:PPP1CC
PMID: 34260926

Members (89): E7F2X0, E7FCV0, U3JAH9, ahctf1, aurkb, b9d2, bub1, bub1ba, ccnb1, ccnb2, cdc20, cdca5, cdca8, cdk1, cenpe, cenpf, cenph, cenpi, cenpl, cenpm, cenpn, cenpo, cenpp, cenps, clasp2, dsn1, dync1i2a, dync1li1, dync1li2, dynll2b, ercc6l, firrm, hdac8, kif18a, kif2c, mad1l1, mad2l1, mapre1a, mis12, ndc80, nde1, ndel1b, nsl1, nudc, nuf2, nup107, nup133, nup160, nup37, nup43, nup85, nup98, pafah1b1a, pds5a, pds5b, plk1, pmf1, ppp1cc, ppp2caa, ppp2cb, ppp2r1ba, ppp2r1bb, ppp2r5b, ppp2r5cb, ppp2r5d, ppp2r5eb, rad21b, rangap1a, rcc2, rps27.2, sec13, seh1l, sgo1, sgo2, si:ch211-161h7.4, ska1, ska2, smc1a, smc3, spc24, spc25, spdl1, stag1a, stag2b, taok1b, wapla, xpo1b, zw10, zwilch